Organism: Helianthus annuus
Source: MapMan bin assignment (PLAZA 5.0)

Subgroup 1 (1):
HanXRQChr03g0082011

Subgroup 2 (1):
HanXRQChr02g0059791

Chaperone (3):
HanXRQChr04g0128381, HanXRQChr11g0347161, HanXRQChr13g0398491

Co-chaperone (2):
HanXRQChr02g0037671, HanXRQChr12g0375061

Diphthine methyl ester synthase (1):
HanXRQChr06g0183611

Synthetase (1):
HanXRQChr14g0454211

Diphthine amidation accessory (3):
HanXRQChr04g0107691, HanXRQChr09g0272091, HanXRQChr16g0506951

MapMan bin: Protein biosynthesis > translation elongation > eEF2 mRNA-translocation factor activity > regulatory eEF2 diphthamide-modification
Identifier: 17.5.2.2
Parent bin: Protein biosynthesis > translation elongation > eEF2 mRNA-translocation factor activity
Child terms with annotated genes: Protein biosynthesis > translation elongation > eEF2 mRNA-translocation factor activity > regulatory eEF2 diphthamide-modification > diphthamide biosynthesis protein (DPH1) (1); Protein biosynthesis > translation elongation > eEF2 mRNA-translocation factor activity > regulatory eEF2 diphthamide-modification > diphthamide biosynthesis protein (DPH2) (1); Protein biosynthesis > translation elongation > eEF2 mRNA-translocation factor activity > regulatory eEF2 diphthamide-modification > diphthamide biosynthesis chaperone (DPH3) (3); Protein biosynthesis > translation elongation > eEF2 mRNA-translocation factor activity > regulatory eEF2 diphthamide-modification > diphthamide biosynthesis co-chaperone (DPH4) (2); Protein biosynthesis > translation elongation > eEF2 mRNA-translocation factor activity > regulatory eEF2 diphthamide-modification > diphthine methyl ester synthase (DPH5) (1); Protein biosynthesis > translation elongation > eEF2 mRNA-translocation factor activity > regulatory eEF2 diphthamide-modification > diphthamide synthetase (DPH6) (1); Protein biosynthesis > translation elongation > eEF2 mRNA-translocation factor activity > regulatory eEF2 diphthamide-modification > diphthine amidation accessory protein (DPH7) (3)
